Caprolactam degradation in Drosophila persimilis
Subsystem of Path2Models BMID000000141359, a genome-scale metabolic model of Drosophila persimilis. It holds 1 reaction and 2 genes.
The model assigns no subsystems; reactions are grouped by the KEGG pathway of their KEGG reaction, so a group may be only a fragment of its pathway. Arrows are two-way because the pipeline did not curate directions.

reaction | equation | compartment | EC | gene rule | PMID
MNXR60329_i: (3S)-3-hydroxyacyl-CoA hydro-lyase | H2O + 2,3-didehydroadipoyl-CoA <=> 3-hydroxyadipyl-CoA | intracellular | 4.2.1.17 | Echs1 [Dper_GL16995] or Mtpalpha [Dper_GL19219] | -